MapMan bin: Cellular respiration > oxidative phosphorylation > cytochrome c reductase complex > component QCR6
Species: Lolium perenne
Database: MapMan bin assignment (PLAZA 5.0)
Identifier: 2.4.3.5
Parent bin: Cellular respiration > oxidative phosphorylation > cytochrome c reductase complex

Genes assigned to this bin (2):
- V3.Lp_chr4_0G12156
- V3.Lp_chr5_0G7338
